# MAPK signaling pathway - plant - Manihot esculenta (cassava)
KEGG pathway mesc04016
Organism: Manihot esculenta (cassava) (Eukaryotes > Plants > Eudicots > Spurge family)
The steps and any description are KEGG's general ones. This genome's genes are matched to them by orthology.
Class: Environmental Information Processing > Signal transduction

Mitogen-activated protein kinase (MAPK) cascades, the evolutionarily conserved signaling modules in all eukaryotes, serve in transducing extracellular signals to the nucleus or cytoplasm for appropriate cellular responses, including cell division, differentiation, programmed cell death, and adaption to various stresses. In plant, several cascades are triggered by different biotic and abiotic stress stimuli such as pathogen infection, wounding, low temperature, drought, osmotic shock, high salinity, and reactive oxygen species. MAPK pathways also play pivotal roles in processes such as hormonal and developmental signaling. Multiple functional pathways initiated from distinct receptors often share the same kinase components while maintaining their signaling specificity. In contrast to those of animals and fungi, all the plant MAPK genes that have been reported belong to extracellular signal-regulated kinase (ERK) subfamily.

## Interactions and regulation (reference wiring, genes placed by orthology)
  Key: -> activation, -| inhibition, => induced expression, =| repressed expression, --- binding, -+- dissociation, ..> indirect effect, -/- lost interaction, ... state change.
  the complex of 110601988 [FLS2] group (110601988 [FLS2], 110604901 [FLS2], 110605523 [FLS2], 110624177 [FLS2]) + 110612579 [BAK1] -> 110609148 [MEKK1] (indirect effect)
  110609148 [MEKK1] -> 110603727 [MKK2] group (110603727 [MKK2], 110612271 [MKK2], 110624467 [MKK2], 110624706 [MKK2]) (phosphorylation)
  110603727 [MKK2] group -> 110608651 [MPK4] group (110608651 [MPK4], 110615232 [MPK4], 110615382 [MPK4], 110627260 [MPK4]) (phosphorylation)
  110608651 [MPK4] group -> 110607223 [MKS1]/110627723 [MKS1]/122722484 [MKS1] (phosphorylation)
  110607223 [MKS1]/110627723 [MKS1]/122722484 [MKS1] -> 110606609 [WRKY33]/110609837 [WRKY33]/110622985 [WRKY33]
  the complex of 110609148 [MEKK1] + 110601988 [FLS2] group + 110612579 [BAK1] -> 110609148 [MEKK1] (indirect effect)
  110603900 [MKK4_5]/110612157 [MKK4_5] -> 110609148 [MEKK1]; 110613700 [MPK3]/110615881 [MPK6]/110624595 [MPK6] (phosphorylation)
  110613700 [MPK3]/110615881 [MPK6]/110624595 [MPK6] -> 110605757 [VIP1]/110609504 [VIP1]; 110609805 [ACS1_2_6] group (110609805 [ACS1_2_6], 110615063 [ACS1_2_6], 110623138 [ACS1_2_6], 110627552 [ACS1_2_6]) (phosphorylation)
  110613700 [MPK3]/110615881 [MPK6]/110624595 [MPK6] -> 110615501 [WRKY22] group (110615501 [WRKY22], 110619370 [WRKY22], 110610033 [WRKY29], 110627198 [WRKY29]) (indirect effect)
  110605757 [VIP1]/110609504 [VIP1] => 110602526 [PR1] group (110602526 [PR1], 110604371 [PR1], 110618739 [PR1], 110618914 [PR1], 110619147 [PR1], 110619625 [PR1], 110619675 [PR1], 110619696 [PR1], 110623862 [PR1], 110624245 [PR1], 110624246 [PR1], 110625277 [PR1])
  110627503 [OXI1] -> 110605269 [ndk] group (110605269 [ndk], 110616370 [ndk], 110617313 [ndk], 110619185 [ndk], 110630920 [ndk]); 110613700 [MPK3]/110615881 [MPK6]/110624595 [MPK6]; 110610800 [ANP1]/110620383 [ANP1]/110622437 [ANP1] (indirect effect)
  110610800 [ANP1]/110620383 [ANP1]/110622437 [ANP1] -> 110603900 [MKK4_5]/110612157 [MKK4_5] (phosphorylation)
  110605269 [ndk] group -> 110613700 [MPK3]/110615881 [MPK6]/110624595 [MPK6] (phosphorylation)
  110601669 [TMEM222]/110603746 [TMEM222]/110610912 [TMEM222] -> 110601714 [ETR] group (110601714 [ETR], 110611244 [ETR], 110612842 [ETR], 110618873 [ETR], 110621168 [ETR], 110622607 [ETR], 110624874 [ETR])
  110601714 [ETR] group -> 110620754 [CTR1]/110623506 [CTR1]/110624662 [CTR1]
  110620754 [CTR1]/110623506 [CTR1]/110624662 [CTR1] -| 110620895 [EIN2]/110622830 [EIN2] (indirect effect)
  110620754 [CTR1]/110623506 [CTR1]/110624662 [CTR1] -| 110604811 [MKK9]/110618129 [MKK9]/110628368 [MKK9] (phosphorylation)
  110604811 [MKK9]/110618129 [MKK9]/110628368 [MKK9] -> 110613700 [MPK3]/110615881 [MPK6]/110624595 [MPK6] (phosphorylation)
  110613700 [MPK3]/110615881 [MPK6]/110624595 [MPK6] -> 110599977 [EIN3] group (110599977 [EIN3], 110612366 [EIN3], 110614197 [EIN3], 110618006 [EIN3], 110629756 [EIN3], 110629757 [EIN3]) (phosphorylation)
  110599977 [EIN3] group => 110600800 [ERF1] group (110600800 [ERF1], 110610932 [ERF1], 110621756 [ERF1], 110623407 [ERF1], 110628619 [ERF1], 110629547 [ERF1])
  110600800 [ERF1] group => 110612514 [CHIB] group (110612514 [CHIB], 110612600 [CHIB], 110613854 [CHIB], 110613855 [CHIB], 110613857 [CHIB], 110613858 [CHIB], 110625946 [CHIB])
  110613816 [MKK3] -> 110606614 [MPK1_2]/110615816 [MPK1_2] (phosphorylation)
  110606614 [MPK1_2]/110615816 [MPK1_2] => 110602526 [PR1] group (indirect effect)
  110613816 [MKK3] -> 110615881 [MPK6]/110624595 [MPK6] (phosphorylation)
  110615881 [MPK6]/110624595 [MPK6] -| 110601933 [MYC2] group (110601933 [MYC2], 110603490 [MYC2], 110604711 [MYC2], 110608249 [MYC2], 110609808 [MYC2], 110614935 [MYC2], 110617878 [MYC2], 110622296 [MYC2], 110627829 [MYC2]) (phosphorylation)
  110601933 [MYC2] group =| 110612514 [CHIB] group
  110621412 [XRN4] -| 110610391 [EBF1_2]/110617424 [EBF1_2]/110630991 [EBF1_2] (indirect effect)
  110610391 [EBF1_2]/110617424 [EBF1_2]/110630991 [EBF1_2] -| 110599977 [EIN3] group (ubiquitination)
  110599884 [PYL] group (110599884 [PYL], 110604065 [PYL], 110604650 [PYL], 110607274 [PYL], 110609283 [PYL], 110612140 [PYL], 110614695 [PYL], 110614781 [PYL], 110617474 [PYL], 110618627 [PYL], 110619933 [PYL], 110622129 [PYL], 110624563 [PYL]) -| 110602534 [PP2C] group (110602534 [PP2C], 110603446 [PP2C], 110603726 [PP2C], 110603876 [PP2C], 110609096 [PP2C], 110610668 [PP2C], 110611334 [PP2C], 110612754 [PP2C], 110617255 [PP2C], 110618326 [PP2C], 110619498 [PP2C], 110619526 [PP2C], 110625187 [PP2C])
  110602534 [PP2C] group -| 110600751 [SNRK2] group (110600751 [SNRK2], 110604452 [SNRK2], 110605352 [SNRK2], 110605985 [SNRK2], 110608481 [SNRK2], 110619529 [SNRK2], 110624881 [SNRK2], 110627681 [SNRK2], 110628118 [SNRK2], 110629381 [SNRK2], 110629466 [SNRK2], 110629509 [SNRK2]) (dephosphorylation)
  110600751 [SNRK2] group -> 110601329 [MAPKKK17_18] group (110601329 [MAPKKK17_18], 110603931 [MAPKKK17_18], 110611631 [MAPKKK17_18], 110618760 [MAPKKK17_18], 110626624 [MAPKKK17_18], 110627842 [MAPKKK17_18], 110629620 [MAPKKK17_18]) (indirect effect)
  110601329 [MAPKKK17_18] group -> 110613816 [MKK3]
  110603727 [MKK2] group -> 110615232 [MPK4] group (110608651 [MPK4], 110615232 [MPK4], 110615382 [MPK4], 110627260 [MPK4], 110615881 [MPK6], 110624595 [MPK6]) (phosphorylation)
  110600306 [CALM] group (110600306 [CALM], 110601024 [CALM], 110607667 [CALM], 110612408 [CALM], 110615167 [CALM], 110616230 [CALM], 110620218 [CALM], 110621493 [CALM], 110622328 [CALM], 110623042 [CALM], 110623465 [CALM], 110626375 [CALM]) -> 110599702 [MPK8]
  110599702 [MPK8] =| 110604283 [RBOH] group (110604283 [RBOH], 110608137 [RBOH], 110609718 [RBOH], 110617656 [RBOH], 110620514 [RBOH], 110621652 [RBOH], 110623581 [RBOH], 110631390 [RBOH]) (indirect effect)
  110604283 [RBOH] group => 110627503 [OXI1] (indirect effect)
  110613816 [MKK3] -> 110599702 [MPK8] (phosphorylation)
  110605806 [EPF1_2]/110610414 [EPF1_2] -> 110604275 [ER]/110611904 [ER]/110616736 [ER]
  110604275 [ER]/110611904 [ER]/110616736 [ER] -> 110609084 [YDA]/110616452 [YDA]
  110609084 [YDA]/110616452 [YDA] -> 110603900 [MKK4_5]/110612157 [MKK4_5] (phosphorylation)
  110613700 [MPK3]/110615881 [MPK6]/110624595 [MPK6] -| 110600341 [SPCH]/110618176 [SPCH] (phosphorylation)

## Genes
  110599702: mitogen-activated protein kinase 8 [K20538; EC 2.7.11.24]
  110599884: abscisic acid receptor PYL8 [K14496]
  110599977: ETHYLENE INSENSITIVE 3-like 3 protein isoform X2 [K14514]
  110600306: probable calcium-binding protein CML45 [K02183]
  110600341: transcription factor SPEECHLESS [K20558]
  110600423: copper-transporting ATPase HMA4 isoform X1 [K17686; EC 7.2.2.8]
  110600751: serine/threonine-protein kinase SRK2E [K14498; EC 2.7.11.1]
  110600800: ethylene-responsive transcription factor 1B [K14516]
  110601024: calcium-binding protein CP1 [K02183]
  110601329: mitogen-activated protein kinase kinase kinase 18 [K20716]
  110601669: protein RTE1-HOMOLOG [K20726]
  110601714: ethylene receptor 2 [K14509; EC 2.7.13.-]
  110601933: transcription factor MYC2 [K13422]
  110601988: LRR receptor-like serine/threonine-protein kinase FLS2 [K13420; EC 2.7.11.1]
  110602526: basic form of pathogenesis-related protein 1 [K13449]
  110602534: probable protein phosphatase 2C 24 [K14497; EC 3.1.3.16]
  110603446: protein phosphatase 2C 53 isoform X1 [K14497; EC 3.1.3.16]
  110603490: transcription factor MYC2 [K13422]
  110603678: copper-transporting ATPase RAN1 [K17686; EC 7.2.2.8]
  110603726: protein phosphatase 2C 77 [K14497; EC 3.1.3.16]
  110603727: mitogen-activated protein kinase kinase 2 isoform X1 [K20603; EC 2.7.12.2]
  110603746: protein REVERSION-TO-ETHYLENE SENSITIVITY1 isoform X1 [K20726]
  110603876: protein phosphatase 2C 56 [K14497; EC 3.1.3.16]
  110603900: mitogen-activated protein kinase kinase 5 [K13413; EC 2.7.12.2]
  110603931: mitogen-activated protein kinase kinase kinase 18 [K20716]
  110604065: abscisic acid receptor PYL2 [K14496]
  110604275: LRR receptor-like serine/threonine-protein kinase ERECTA [K20718; EC 2.7.11.1]
  110604283: respiratory burst oxidase homolog protein E [K13447; EC 1.6.3.-, 1.11.1.-]
  110604371: pathogenesis-related leaf protein 6 [K13449]
  110604452: serine/threonine-protein kinase SAPK3 [K14498; EC 2.7.11.1]
  110604650: abscisic acid receptor PYR1 [K14496]
  110604711: transcription factor MYC2 [K13422]
  110604811: mitogen-activated protein kinase kinase 10 [K20604; EC 2.7.12.2]
  110604901: LRR receptor-like serine/threonine-protein kinase FLS2 [K13420; EC 2.7.11.1]
  110605269: nucleoside diphosphate kinase III, chloroplastic/mitochondrial [K00940; EC 2.7.4.6]
  110605352: serine/threonine-protein kinase SRK2E isoform X1 [K14498; EC 2.7.11.1]
  110605523: LRR receptor-like serine/threonine-protein kinase FLS2 [K13420; EC 2.7.11.1]
  110605757: transcription factor VIP1 [K20557]
  110605806: protein EPIDERMAL PATTERNING FACTOR 2 [K20729]
  110605985: serine/threonine-protein kinase SAPK2 [K14498; EC 2.7.11.1]
  110606601: catalase isozyme 2 [K03781; EC 1.11.1.6]
  110606602: catalase isozyme 1 isoform X2 [K03781; EC 1.11.1.6]
  110606609: WRKY transcription factor WRKY24 [K13424]
  110606614: mitogen-activated protein kinase homolog NTF3 [K20535; EC 2.7.11.24]
  110607223: protein MKS1 [K20725]
  110607274: abscisic acid receptor PYL8 [K14496]
  110607542: catalase isozyme 1 [K03781; EC 1.11.1.6]
  110607667: probable calcium-binding protein CML46 [K02183]
  110608137: respiratory burst oxidase homolog protein A [K13447; EC 1.6.3.-, 1.11.1.-]
  110608249: transcription factor MYC3 [K13422]
  110608481: serine/threonine-protein kinase SAPK2 isoform X1 [K14498; EC 2.7.11.1]
  110608651: mitogen-activated protein kinase 4 [K20600; EC 2.7.11.24]
  110608697: probable copper-transporting ATPase HMA5 isoform X1 [K17686; EC 7.2.2.8]
  110609084: mitogen-activated protein kinase kinase kinase YODA isoform X1 [K20717; EC 2.7.11.25]
  110609096: protein phosphatase 2C 51 [K14497; EC 3.1.3.16]
  110609148: mitogen-activated protein kinase kinase kinase 1 [K13414; EC 2.7.11.25]
  110609283: abscisic acid receptor PYL8 [K14496]
  110609504: transcription factor VIP1 [K20557]
  110609718: respiratory burst oxidase homolog protein A [K13447; EC 1.6.3.-, 1.11.1.-]
  110609805: 1-aminocyclopropane-1-carboxylate synthase [K20772; EC 4.4.1.14]
  110609808: transcription factor MYC2 [K13422]
  110609837: probable WRKY transcription factor 26 [K13424]
  110610033: WRKY transcription factor 29 [K13426]
  110610391: EIN3-binding F-box protein 1 [K14515]
  110610414: protein EPIDERMAL PATTERNING FACTOR 2 [K20729]
  110610472: copper-transporting ATPase RAN1 [K17686; EC 7.2.2.8]
  110610668: protein phosphatase 2C 77 [K14497; EC 3.1.3.16]
  110610800: mitogen-activated protein kinase kinase kinase NPK1 [K20606; EC 2.7.11.25]
  110610912: protein REVERSION-TO-ETHYLENE SENSITIVITY1 isoform X1 [K20726]
  110610932: ethylene-responsive transcription factor 1B [K14516]
  110611152: copper-transporting ATPase PAA2, chloroplastic isoform X1 [K17686; EC 7.2.2.8]
  110611244: ethylene receptor 2 [K14509; EC 2.7.13.-]
  110611334: protein phosphatase 2C 53 [K14497; EC 3.1.3.16]
  110611631: mitogen-activated protein kinase kinase kinase 18 [K20716]
  110611904: LRR receptor-like serine/threonine-protein kinase ERECTA [K20718; EC 2.7.11.1]
  110612140: abscisic acid receptor PYR/PYL family [K14496]
  110612157: mitogen-activated protein kinase kinase 5 [K13413; EC 2.7.12.2]
  110612271: mitogen-activated protein kinase kinase 2 [K20603; EC 2.7.12.2]
  110612366: putative ETHYLENE INSENSITIVE 3-like 4 protein [K14514]
  110612408: calcium-binding protein CP1 [K02183]
  110612514: endochitinase [K20547; EC 3.2.1.14]
  110612579: BRASSINOSTEROID INSENSITIVE 1-associated receptor kinase 1 [K13416; EC 2.7.10.1, 2.7.11.1]
  110612600: endochitinase 1 [K20547; EC 3.2.1.14]
  110612754: protein phosphatase 2C 16 [K14497; EC 3.1.3.16]
  110612842: ethylene response sensor 1 [K14509; EC 2.7.13.-]
  110613700: mitogen-activated protein kinase 3 isoform X1 [K20536; EC 2.7.11.24]
  110613816: mitogen-activated protein kinase kinase 3 [K20607; EC 2.7.12.2]
  110613854: probable inactive chitinase-like protein LaCIC [K20547; EC 3.2.1.14]
  110613855: probable inactive chitinase-like protein LaCIC [K20547; EC 3.2.1.14]
  110613857: probable inactive chitinase-like protein LaCIC [K20547; EC 3.2.1.14]
  110613858: endochitinase [K20547; EC 3.2.1.14]
  110614197: protein ETHYLENE INSENSITIVE 3 [K14514]
  110614695: abscisic acid receptor PYL9 [K14496]
  110614781: abscisic acid receptor PYL9 [K14496]
  110614935: transcription factor MYC2 [K13422]
  110615063: 1-aminocyclopropane-1-carboxylate synthase 1 [K20772; EC 4.4.1.14]
  110615167: calmodulin-like protein 8 [K02183]
  110615231: catalase isozyme 1 [K03781; EC 1.11.1.6]
  110615232: mitogen-activated protein kinase 4-like isoform X1 [K20600; EC 2.7.11.24]
  110615233: catalase isozyme 2 [K03781; EC 1.11.1.6]
  110615382: mitogen-activated protein kinase homolog MMK2 [K20600; EC 2.7.11.24]
  110615501: WRKY transcription factor 22 [K13425]
  110615816: mitogen-activated protein kinase homolog NTF3 [K20535; EC 2.7.11.24]
  110615881: mitogen-activated protein kinase homolog NTF4 isoform X1 [K14512; EC 2.7.11.24]
  110616230: calmodulin-7 [K02183]
  110616370: nucleoside diphosphate kinase B [K00940; EC 2.7.4.6]
  110616452: mitogen-activated protein kinase kinase kinase YODA [K20717; EC 2.7.11.25]
  110616710: copper-transporting ATPase PAA1, chloroplastic isoform X1 [K17686; EC 7.2.2.8]
  110616736: LRR receptor-like serine/threonine-protein kinase ERL1 isoform X2 [K20718; EC 2.7.11.1]
  110617255: probable protein phosphatase 2C 75 isoform X1 [K14497; EC 3.1.3.16]
  110617313: nucleoside diphosphate kinase 2, chloroplastic [K00940; EC 2.7.4.6]
  110617424: EIN3-binding F-box protein 1 [K14515]
  110617474: abscisic acid receptor PYL8 [K14496]
  110617656: respiratory burst oxidase homolog protein C [K13447; EC 1.6.3.-, 1.11.1.-]
  110617878: transcription factor MYC2 [K13422]
  110618006: ETHYLENE INSENSITIVE 3-like 3 protein isoform X1 [K14514]
  110618129: mitogen-activated protein kinase kinase 9 [K20604; EC 2.7.12.2]
  110618176: transcription factor SPEECHLESS [K20558]
  110618326: protein phosphatase 2C 51 [K14497; EC 3.1.3.16]
  110618627: abscisic acid receptor PYL4 [K14496]
  110618739: pathogenesis-related leaf protein 6 [K13449]
  110618760: mitogen-activated protein kinase kinase kinase 18 [K20716]
  110618873: ethylene receptor isoform X1 [K14509; EC 2.7.13.-]
  110618914: pathogenesis-related leaf protein 6 [K13449]
  110619147: pathogenesis-related protein 1 [K13449]
  110619185: nucleoside diphosphate kinase 3 [K00940; EC 2.7.4.6]
  110619370: WRKY transcription factor 22 [K13425]
  110619498: probable protein phosphatase 2C 24 [K14497; EC 3.1.3.16]
  110619526: protein phosphatase 2C 37 [K14497; EC 3.1.3.16]
  110619529: serine/threonine-protein kinase SRK2A [K14498; EC 2.7.11.1]
  110619625: pathogenesis-related protein 1 [K13449]
  110619675: basic form of pathogenesis-related protein 1 [K13449]
  110619696: pathogenesis-related protein 1C [K13449]
  110619933: abscisic acid receptor PYL4 [K14496]
  110620218: calmodulin-7 [K02183]
  110620383: mitogen-activated protein kinase kinase kinase ANP1 isoform X1 [K20606; EC 2.7.11.25]
  110620514: respiratory burst oxidase homolog protein B [K13447; EC 1.6.3.-, 1.11.1.-]
  110620754: serine/threonine-protein kinase CTR1 [K14510; EC 2.7.11.1]
  110620895: ethylene-insensitive protein 2 isoform X1 [K14513]
  110621051: LOW QUALITY PROTEIN: catalase-2-like [K03781; EC 1.11.1.6]
  110621168: protein EIN4 [K14509; EC 2.7.13.-]
  110621412: 5'-3' exoribonuclease 4 isoform X1 [K20553; EC 3.1.13.-]
  110621493: probable calcium-binding protein CML46 [K02183]
  110621652: respiratory burst oxidase homolog protein A [K13447; EC 1.6.3.-, 1.11.1.-]
  110621756: ethylene-response factor C3 [K14516]
  110622129: abscisic acid receptor PYL4 [K14496]
  110622296: transcription factor MYC2 [K13422]
  110622328: calmodulin-like protein 11 [K02183]
  110622437: mitogen-activated protein kinase kinase kinase NPK1 [K20606; EC 2.7.11.25]
  110622607: protein EIN4 [K14509; EC 2.7.13.-]
  110622830: ethylene-insensitive protein 2 isoform X1 [K14513]
  110622985: probable WRKY transcription factor 33 isoform X1 [K13424]
  110623042: calmodulin-7 [K02183]
  110623138: 1-aminocyclopropane-1-carboxylate synthase 1 [K20772; EC 4.4.1.14]
  110623407: ethylene-response factor C3 [K14516]
  110623465: calmodulin-7 [K02183]
  110623506: serine/threonine-protein kinase CTR1 isoform X1 [K14510; EC 2.7.11.1]
  110623581: respiratory burst oxidase homolog protein D [K13447; EC 1.6.3.-, 1.11.1.-]
  110623862: basic form of pathogenesis-related protein 1 [K13449]
  110624177: receptor kinase-like protein Xa21 [K13420; EC 2.7.11.1]
  110624245: pathogenesis-related leaf protein 6 [K13449]
  110624246: pathogenesis-related protein PR-1 type [K13449]
  110624467: mitogen-activated protein kinase kinase 2 isoform X1 [K20603; EC 2.7.12.2]
  110624563: abscisic acid receptor PYL4 [K14496]
  110624595: mitogen-activated protein kinase homolog MMK1 isoform X1 [K14512; EC 2.7.11.24]
  110624662: serine/threonine-protein kinase CTR1 isoform X1 [K14510; EC 2.7.11.1]
  110624706: mitogen-activated protein kinase kinase 2 [K20603; EC 2.7.12.2]
  110624874: ethylene receptor [K14509; EC 2.7.13.-]
  110624881: serine/threonine-protein kinase SRK2A isoform X1 [K14498; EC 2.7.11.1]
  110625187: protein phosphatase 2C 37 [K14497; EC 3.1.3.16]
  110625277: pathogenesis-related protein 1C [K13449]
  110625946: probable inactive chitinase-like protein LaCIC [K20547; EC 3.2.1.14]
  110626375: calmodulin-7 [K02183]
  110626624: mitogen-activated protein kinase kinase kinase 18 [K20716]
  110627198: probable WRKY transcription factor 29 isoform X1 [K13426]
  110627260: mitogen-activated protein kinase 4 [K20600; EC 2.7.11.24]
  110627503: serine/threonine-protein kinase OXI1 [K20714; EC 2.7.11.1]
  110627552: 1-aminocyclopropane-1-carboxylate synthase [K20772; EC 4.4.1.14]
  110627681: serine/threonine-protein kinase SAPK2 [K14498; EC 2.7.11.1]
  110627723: protein MKS1 [K20725]
  110627726: probable copper-transporting ATPase HMA5 [K17686; EC 7.2.2.8]
  110627829: transcription factor MYC2 [K13422]
  110627842: mitogen-activated protein kinase kinase kinase 18 [K20716]
  110628118: serine/threonine-protein kinase SAPK10 [K14498; EC 2.7.11.1]
  110628368: mitogen-activated protein kinase kinase 7 [K20604; EC 2.7.12.2]
  110628619: ethylene-response factor C3 [K14516]
  110629381: serine/threonine-protein kinase SRK2I [K14498; EC 2.7.11.1]
  110629466: serine/threonine-protein kinase SRK2A [K14498; EC 2.7.11.1]
  110629509: serine/threonine-protein kinase SAPK1 isoform X1 [K14498; EC 2.7.11.1]
  110629547: ethylene-response factor C3 [K14516]
  110629620: mitogen-activated protein kinase kinase kinase 18 [K20716]
  110629756: putative ETHYLENE INSENSITIVE 3-like 4 protein [K14514]
  110629757: putative ETHYLENE INSENSITIVE 3-like 4 protein [K14514]
  110630920: nucleoside diphosphate kinase 2, chloroplastic [K00940; EC 2.7.4.6]
  110630991: EIN3-binding F-box protein 1 [K14515]
  110631390: respiratory burst oxidase homolog protein C [K13447; EC 1.6.3.-, 1.11.1.-]
  122722484: protein MKS1 [K20725]
